MapMan bin: RNA processing > ribonuclease activities > RNA-dependent RNase P complex > component RPP38/POP3
Species: Punica granatum
Database: MapMan bin assignment (PLAZA 5.0)
Identifier: 16.6.3.3
Parent bin: RNA processing > ribonuclease activities > RNA-dependent RNase P complex

Genes assigned to this bin (1):
- PGR042G1466
